MapMan bin: Cell cycle organisation > DNA replication > initiation > GINS DNA replication fork maintenance complex > component PSF1
Species: Setaria viridis
Database: MapMan bin assignment (PLAZA 5.0)
Identifier: 13.2.2.5.1
Parent bin: Cell cycle organisation > DNA replication > initiation > GINS DNA replication fork maintenance complex

Genes assigned to this bin (2):
- LOC117857373 (uncharacterized LOC117857373)
- LOC117847559 (uncharacterized LOC117847559)
